A KEGG organism pathway
Organism: Thermococcus barossii (Prokaryotes > Archaea > Methanobacteriota > Thermococcus)
Projected from a reference pathway through KEGG orthologs, so not all of it need apply to this organism.

Reactions
Acetoacetyl-CoA => Acetyl-CoA. 2 Acetyl-CoA <=> CoA + Acetoacetyl-CoA (R00238, EC 2.3.1.9). Catalysed by acetyl-CoA C-acetyltransferase: A3L01_07240.
Glutaconyl-1-CoA => Crotonoyl-CoA. Glutaconyl-1-CoA <=> Crotonoyl-CoA + CO2 (R03028, EC 1.3.8.6, 7.2.4.5). Catalysed by carboxybiotin decarboxylase: A3L01_00845; glutaconyl-CoA/methylmalonyl-CoA decarboxylase subunit gamma: A3L01_00850; glutaconyl-CoA/methylmalonyl-CoA decarboxylase subunit delta: A3L01_00855.

Compounds on the reference map, across all species
Pyruvate; Acetyl-CoA; Oxaloacetate; Acetaldehyde; Catechol; Succinyl-CoA; Phenol; 4-Hydroxybenzoate; Benzoate; 2,3-Dihydroxybenzoate; 3,4-Dihydroxybenzoate; Acetoacetyl-CoA; Benzoyl-CoA; Glutaryl-CoA; Hydroquinone; 3-Hydroxybenzoate; 2-Hydroxy-2,4-pentadienoate; 2,5-Dihydroxybenzoate; 2-Hydroxymuconate semialdehyde; 3-Oxoadipate; Crotonoyl-CoA; Pimeloyl-CoA; (S)-3-Hydroxybutanoyl-CoA; 3-Carboxy-cis,cis-muconate; 2-Carboxy-2,5-dihydro-5-oxofuran-2-acetate; Benzene; Resorcinol; 2-Maleylacetate; 3-Oxoadipyl-CoA; Glutaconyl-1-CoA; cis,cis-Muconate; 2-Hydroxymuconate; 4-Methoxybenzoate; Benzene-1,2,4-triol; 4-Hydroxybenzoyl-CoA; gamma-Oxalocrotonate; 2-Oxo-2,3-dihydrofuran-5-acetate; 4-Hydroxy-2-oxopentanoate; 2-Pyrone-4,6-dicarboxylate; 3-Hydroxy-cis,cis-muconate; 4-Oxocyclohexanecarboxylate; cis-1,2-Dihydrobenzene-1,2-diol; 4-Carboxy-4-hydroxy-2-oxoadipate; (1E,3E)-4-Hydroxybuta-1,3-diene-1,2,4-tricarboxylate; trans-4-Hydroxycyclohexanecarboxylate; (1E)-4-Oxobut-1-ene-1,2,4-tricarboxylate; 3-Carboxy-2-hydroxymuconate semialdehyde; 4-Carboxy-2-hydroxymuconate semialdehyde; 3-Carboxy-2,5-dihydro-5-oxofuran-2-acetate; 2-Hydroxy-2-hydropyrone-4,6-dicarboxylate; Parapyruvate; 4-Methylene-2-oxoglutarate; (1R,6S)-1,6-Dihydroxycyclohexa-2,4-diene-1-carboxylate; Cyclohexa-1,5-diene-1-carbonyl-CoA; 2-Aminobenzenesulfonate; 3-Sulfocatechol; 3-Hydroxypimeloyl-CoA; 3-Oxopimeloyl-CoA; 6-Carboxyhex-2-enoyl-CoA; 6-Hydroxycyclohex-1-ene-1-carbonyl-CoA; Cyclohexa-2,5-diene-1-carbonyl-CoA; Cyclohexa-1,4-diene-1-carbonyl-CoA; Cyclohex-1-ene-1-carbonyl-CoA; 2-Hydroxycyclohexane-1-carbonyl-CoA; 2-Oxocyclohexane-1-carbonyl-CoA; 6-Oxocyclohex-1-ene-1-carbonyl-CoA; Cyclohexane-1-carboxylate; Cyclohexane-1-carbonyl-CoA; 5-Carboxy-2-pentenoyl-CoA; (S)-5-Oxo-2,5-dihydrofuran-2-acetate; 3,4-Didehydroadipyl-CoA; 3,4-Didehydroadipyl-CoA semialdehyde; 2,3-Epoxy-2,3-dihydrobenzoyl-CoA; 2,6-Dihydroxybenzoate; cis-4-Hydroxycyclohexane-1-carboxylate; 4-Oxocyclohex-2-ene-1-carboxylate; 4-Oxocyclohex-2,5-dienecarboxylate

This pathway is Benzoate degradation - Thermococcus barossii.
KEGG pathway tbs00362
Class: Metabolism > Xenobiotics biodegradation and metabolism

Related pathways
Glycolysis / Gluconeogenesis; Citrate cycle (TCA cycle); Tyrosine metabolism; Phenylalanine metabolism; Aminobenzoate degradation; Folate biosynthesis
